Butanoate metabolism in unclassified Flavonifractor (metagenomic species pangenome msp_0634)
Subsystem of Gut microbiome atlas model msp_0634, a genome-scale metabolic model of unclassified Flavonifractor (metagenomic species pangenome msp_0634). It holds 8 reactions.
The model file names no subsystems; reactions are grouped by the subsystem or pathway that their identifiers have in BiGG, VMH, KEGG or MetaCyc, so a group may be only a fragment of its pathway.

1. Butanoyl-CoA:orthophosphate butanoyltransferase, EC 2.3.1.19
   Phosphate + H+ + Butyryl-CoA <-> CoA + Butanoylphosphate  (cytosol)

2. ATP:butyrate 1-phosphotransferase, EC 2.7.2.7
   ADP + Butanoylphosphate -> ATP + H+ + Butyrate  (cytosol)

3. 4-Hydroxybutanoate:NAD+ oxidoreductase, EC 1.1.1.61
   NADH + H+ + 4-Oxobutanoate -> NAD + 4-Hydroxybutanoate  (cytosol)

4. acetyl-CoA: 4-hydroxybutanoate CoA transferase, EC 2.8.3.-
   Acetyl-CoA + 4-Hydroxybutanoate <-> Acetate + 4-Hydroxybutyryl-CoA  (cytosol)

5. (E)-Glutaconate CoA-transferase, EC 2.8.3.12
   Acetyl-CoA + 2-Hydroxyglutarate <-> Acetate + 2-Hydroxyglutaryl-CoA  (cytosol)

6. 4-hydroxybutyryl-CoA dehydratase, EC 4.2.1.120
   4-Hydroxybutyryl-CoA <-> H2O + 3-Butenoyl-CoA  (cytosol)

7. Vinylacetyl-CoA delta3-delta2-isomerase, EC 5.3.3.3
   3-Butenoyl-CoA <-> Crotonyl-CoA  (cytosol)

8. Acetoin:NAD+ oxidoreductase, EC 1.1.1.5, 1.1.1.4
   NADH + H+ + DTYL -> NAD + ACTN  (cytosol)